Organism: Geosporobacter subterraneus DSM 17957. Proteins placed by automatic annotation (unreviewed entries).

Sub-pathway: FMN from riboflavin (ATP route)
Step 1 of 1: riboflavin kinase (EC 2.7.1.26); FAD synthase (EC 2.7.7.2). Genes: SAMN02745975_00593 (A0A1M6E066)
  riboflavin + ATP = FMN + ADP + H(+) [RHEA:14357]
  FMN + ATP + H(+) = FAD + diphosphate [RHEA:17237]

Pathway: FMN biosynthesis (cofactor biosynthesis) in Geosporobacter subterraneus DSM 17957.
